# Protein homeostasis > ubiquitin-proteasome system > 26S proteasome > 19S regulatory particle > non-ATPase components > regulatory component RPN9

Organism: Triticum dicoccoides
Source: MapMan bin assignment (PLAZA 5.0)

Genes assigned to this bin (6):
TRIDC2AG063680, LOC119273494, LOC119337784, LOC119365537, LOC119302166, TRIDC1BG053250

Identifier: 19.2.5.2.2.8
Parent bin: Protein homeostasis > ubiquitin-proteasome system > 26S proteasome > 19S regulatory particle > non-ATPase components
